D-ribose degradation in Moelleriella libera RCEF 2490

Class: Carbohydrate metabolism. Proteins placed by automatic annotation (unreviewed entries).

Sub-pathway: D-ribose 5-phosphate from beta-D-ribopyranose
Step 2 of 2: ribokinase (EC 2.7.1.15). Genes: AAL_01588 (A0A162K2Q3)
  D-ribose + ATP = D-ribose 5-phosphate + ADP + H(+) [RHEA:13697]
